Heme biosynthesis in TM7 phylum oral taxon 952 TM7x

Genome GCA_005697395.1 (Other_Bacteria); 1 of 14 orthologous groups present.

- GlnS, Glutamyl-tRNA synthetase (COG0008; EC 6.1.1.17): FBF38_01340 (QCT41424.1, 480 aa)
Not found in this genome: HemA (COG0373), HemL (COG0001), HemB (COG0113), HemC (COG0181), HemD (COG1587), HemE (COG0407), HemF (COG0408), HemN (COG0635), FldA (COG0716), HemY (COG1232), HemJ (COG1981), HemH (COG0276), CysG2 (COG1648)
